MapMan bin: Protein homeostasis > ubiquitin-proteasome system > 26S proteasome > 20S core particle > assembly > PAC3-PAC4 assembly chaperone dimer > component *(PAC4)
Species: Solanum tuberosum
Database: MapMan bin assignment (Mercator4 v7, UniTato)
Identifier: 19.2.5.1.3.2.2
Parent bin: Protein homeostasis > ubiquitin-proteasome system > 26S proteasome > 20S core particle > assembly > PAC3-PAC4 assembly chaperone dimer

Genes assigned to this bin (1):
- Soltu.DM.06G014390
